(S)-allantoin degradation in Stutzerimonas kirkiae

Class: Nitrogen metabolism. Proteins placed by automatic annotation (unreviewed entries).

Sub-pathway: (S)-ureidoglycolate from allantoate (aminidohydrolase route)
Step 1 of 1: allantoicase (EC 3.5.3.4). Genes: alc (DNJ96_06450, A0A4Q9RB64)
  allantoate + H2O = (S)-ureidoglycolate + urea [RHEA:11016]

Not placed at a step:
Member: ureidoglycolate lyase (EC 4.3.2.3). Genes: allA (DNJ96_06445, A0A4Q9RB32)
  (S)-ureidoglycolate = urea + glyoxylate [RHEA:11304]
